Fatty acid biosynthesis in Mycobacterium canettii (strain CIPT 140010059)
Subsystem of Path2Models BMID000000142031, a genome-scale metabolic model of Mycobacterium canettii (strain CIPT 140010059). It holds 47 reactions and 13 genes.
The model assigns no subsystems; reactions are grouped by the KEGG pathway of their KEGG reaction, so a group may be only a fragment of its pathway. Arrows are two-way because the pipeline did not curate directions.

- Oleoyl-[acyl-carrier protein] + 2 H2O + an oxidized electron acceptor ⇌ Octadecanoyl-[acyl-carrier protein] + AH2 + dioxygen in the intracellular. Acyl-[acyl-carrier-protein],hydrogen-donor:oxygen oxidoreductase (EC 1.14.19.2), encoded by desA1 [MCAN_08271] or MCAN_RS05825 [MCAN_11031].
- H(+) + NADH(2-) + (2E)-Octadecenoyl-[acp] ⇌ Octadecanoyl-[acyl-carrier protein] + NAD(+) in the intracellular. R07765 (EC 1.3.1.93), encoded by fas [MCAN_25641].
- stearate + holo-[acyl-carrier protein] ⇌ Octadecanoyl-[acyl-carrier protein] + H2O in the intracellular. R08163 (EC 3.1.2.14), encoded by fas [MCAN_25641].
- H(+) + NADH(2-) + But-2-enoyl-[acyl-carrier protein] ⇌ Butyryl-[acp] + NAD(+) in the intracellular. Butyryl-[acyl-carrier protein]:malonyl-CoA C-acyltransferase(decarboxylating, oxoacyl- and enoyl-reducing) (EC 1.3.1.9, 2.3.1.86), encoded by fas [MCAN_25641].
- CO(2) + 3-Oxohexanoyl-[acp] + holo-[acyl-carrier protein] ⇌ carboxyacetyl-[acyl-carrier protein] + Butyryl-[acp] in the intracellular. butyryl-[acyl-carrier protein]:malonyl-[acyl-carrier-protein] C-acyltransferase (decarboxylating) (EC 2.3.1.179, 2.3.1.180, 2.3.1.41, 2.3.1.85, 2.3.1.86), encoded by fas [MCAN_25641].
- H(+) + But-2-enoyl-[acyl-carrier protein] + NADPH ⇌ Butyryl-[acp] + NADP(+) in the intracellular. Butyryl-[acyl-carrier protein]:malonyl-CoA C-acyltransferase(decarboxylating, oxoacyl- and enoyl-reducing and thioester-hydrolysing) (EC 1.3.1.10), encoded by fas [MCAN_25641].
- H(+) + 3-Oxostearoyl-[acp] + NADPH ⇌ 3-Hydroxyoctadecanoyl-[acp] + NADP(+) in the intracellular. R07763 (EC 1.1.1.100), encoded by MCAN_RS01315 [MCAN_02491] or fabG [MCAN_13681] or MCAN_RS18465 [MCAN_35161] or ipdF [MCAN_35701] or fas [MCAN_25641].
- H2O + (2E)-Octadecenoyl-[acp] ⇌ 3-Hydroxyoctadecanoyl-[acp] in the intracellular. R07764 (EC 4.2.1.134), encoded by fas [MCAN_25641].
- H(+) + 3-oxopalmitoyl-[acyl-carrier protein] + NADPH ⇌ (3R)-3-Hydroxypalmitoyl-[acyl-carrier protein] + NADP(+) in the intracellular. (3R)-3-Hydroxypalmitoyl-[acyl-carrier-protein]:NADP+ oxidoreductase (EC 1.1.1.100, 2.3.1.85, 2.3.1.86), encoded by MCAN_RS01315 [MCAN_02491] or fabG [MCAN_13681] or MCAN_RS18465 [MCAN_35161] or ipdF [MCAN_35701] or fas [MCAN_25641].
- H2O + trans-Hexadec-2-enoyl-[acp] ⇌ (3R)-3-Hydroxypalmitoyl-[acyl-carrier protein] in the intracellular. (3R)-3-Hydroxypalmitoyl-[acyl-carrier-protein] hydro-lyase (EC 2.3.1.85, 2.3.1.86, 4.2.1.59, 4.2.1.61), encoded by fas [MCAN_25641].
- H(+) + 3-Oxotetradecanoyl-[acp] + NADPH ⇌ (3R)-3-Hydroxytetradecanoyl-[acyl-carrier protein] + NADP(+) in the intracellular. (3R)-3-Hydroxytetradecanoyl-[acyl-carrier-protein]:NADP+ oxidoreductase (EC 1.1.1.100, 2.3.1.85, 2.3.1.86), encoded by MCAN_RS01315 [MCAN_02491] or fabG [MCAN_13681] or MCAN_RS18465 [MCAN_35161] or ipdF [MCAN_35701] or fas [MCAN_25641].
- H2O + trans-Tetradec-2-enoyl-[acp] ⇌ (3R)-3-Hydroxytetradecanoyl-[acyl-carrier protein] in the intracellular. (3R)-3-Hydroxypalmitoyl-[acyl-carrier-protein] hydro-lyase (EC 2.3.1.85, 2.3.1.86, 4.2.1.59, 4.2.1.61), encoded by fas [MCAN_25641].
- H(+) + 3-Oxododecanoyl-[acp] + NADPH ⇌ (R)-3-Hydroxydodecanoyl-[acp] + NADP(+) in the intracellular. (3R)-3-Hydroxydodecanoyl-[acyl-carrier-protein]:NADP+ oxidoreductase (EC 1.1.1.100, 2.3.1.85, 2.3.1.86), encoded by MCAN_RS01315 [MCAN_02491] or fabG [MCAN_13681] or MCAN_RS18465 [MCAN_35161] or ipdF [MCAN_35701] or fas [MCAN_25641].
- H2O + trans-Dodec-2-enoyl-[acp] ⇌ (R)-3-Hydroxydodecanoyl-[acp] in the intracellular. (3R)-3-Hydroxybutanoyl-[acyl-carrier-protein] hydro-lyase (EC 2.3.1.85, 2.3.1.86, 4.2.1.58, 4.2.1.59, 4.2.1.60, 4.2.1.61), encoded by fas [MCAN_25641].
- H(+) + 3-Oxodecanoyl-[acp] + NADPH ⇌ (3R)-3-Hydroxydecanoyl-[acyl-carrier protein] + NADP(+) in the intracellular. (3R)-3-Hydroxydecanoyl-[acyl-carrier-protein]:NADP+ oxidoreductase (EC 1.1.1.100, 2.3.1.85, 2.3.1.86), encoded by MCAN_RS01315 [MCAN_02491] or fabG [MCAN_13681] or MCAN_RS18465 [MCAN_35161] or ipdF [MCAN_35701] or fas [MCAN_25641].
- H2O + trans-Dec-2-enoyl-[acp] ⇌ (3R)-3-Hydroxydecanoyl-[acyl-carrier protein] in the intracellular. (3R)-3-Hydroxybutanoyl-[acyl-carrier-protein] hydro-lyase (EC 2.3.1.85, 2.3.1.86, 4.2.1.58, 4.2.1.59, 4.2.1.60, 4.2.1.61), encoded by fas [MCAN_25641].
- H(+) + 3-Oxooctanoyl-[acp] + NADPH ⇌ (3R)-3-Hydroxyoctanoyl-[acyl-carrier protein] + NADP(+) in the intracellular. (3R)-3-Hydroxyoctanoyl-[acyl-carrier-protein]:NADP+ oxidoreductase (EC 1.1.1.100, 2.3.1.85, 2.3.1.86), encoded by MCAN_RS01315 [MCAN_02491] or fabG [MCAN_13681] or MCAN_RS18465 [MCAN_35161] or ipdF [MCAN_35701] or fas [MCAN_25641].
- H2O + trans-Oct-2-enoyl-[acp] ⇌ (3R)-3-Hydroxyoctanoyl-[acyl-carrier protein] in the intracellular. (3R)-3-Hydroxybutanoyl-[acyl-carrier-protein] hydro-lyase (EC 2.3.1.85, 2.3.1.86, 4.2.1.58, 4.2.1.59, 4.2.1.61), encoded by fas [MCAN_25641].
- H(+) + 3-Oxohexanoyl-[acp] + NADPH ⇌ (R)-3-Hydroxyhexanoyl-[acp] + NADP(+) in the intracellular. (3R)-3-Hydroxyhexanoyl-[acyl-carrier-protein]:NADP+ oxidoreductase (EC 1.1.1.100, 2.3.1.85, 2.3.1.86), encoded by MCAN_RS01315 [MCAN_02491] or fabG [MCAN_13681] or MCAN_RS18465 [MCAN_35161] or ipdF [MCAN_35701] or fas [MCAN_25641].
- H2O + trans-Hex-2-enoyl-[acp] ⇌ (R)-3-Hydroxyhexanoyl-[acp] in the intracellular. (3R)-3-Hydroxybutanoyl-[acyl-carrier-protein] hydro-lyase (EC 2.3.1.85, 2.3.1.86, 4.2.1.58, 4.2.1.59), encoded by fas [MCAN_25641].
- H(+) + acetoacetyl-[acyl-carrier protein] + NADPH ⇌ NADP(+) + (3R)-3-Hydroxybutanoyl-[acyl-carrier protein] in the intracellular. (3R)-3-Hydroxybutanoyl-[acyl-carrier protein]:NADP+ oxidoreductase (EC 1.1.1.100, 2.3.1.85, 2.3.1.86), encoded by MCAN_RS01315 [MCAN_02491] or fabG [MCAN_13681] or MCAN_RS18465 [MCAN_35161] or ipdF [MCAN_35701] or fas [MCAN_25641].
- H2O + But-2-enoyl-[acyl-carrier protein] ⇌ (3R)-3-Hydroxybutanoyl-[acyl-carrier protein] in the intracellular. (3R)-3-Hydroxybutanoyl-[acyl-carrier-protein] hydro-lyase (EC 4.2.1.58, 4.2.1.59), encoded by fas [MCAN_25641].
- H(+) + trans-Hexadec-2-enoyl-[acp] + NADPH ⇌ NADP(+) + palmitoyl-[acyl-carrier protein] in the intracellular. Hexadecanoyl-[acyl-carrier protein:malonyl-CoA C-acyltransferase(decarboxylating, oxoacyl- and enoyl-reducing and thioester-hydrolysing) (EC 1.3.1.10, 2.3.1.85), encoded by fas [MCAN_25641].
- 2 H2O + an oxidized electron acceptor + Hexadecenoyl-[acyl-carrier protein] ⇌ AH2 + dioxygen + palmitoyl-[acyl-carrier protein] in the intracellular. R08161 (EC 1.14.19.2), encoded by desA1 [MCAN_08271] or MCAN_RS05825 [MCAN_11031].
- H(+) + NADH(2-) + trans-Hexadec-2-enoyl-[acp] ⇌ NAD(+) + palmitoyl-[acyl-carrier protein] in the intracellular. Hexadecanoyl-[acyl-carrier protein]:malonyl-CoA C-acyltransferase(decarboxylating, oxoacyl- and enoyl-reducing) (EC 1.3.1.9, 2.3.1.86), encoded by fas [MCAN_25641].
- CO(2) + 3-Oxostearoyl-[acp] + holo-[acyl-carrier protein] ⇌ carboxyacetyl-[acyl-carrier protein] + palmitoyl-[acyl-carrier protein] in the intracellular. R07762 (EC 2.3.1.179, 2.3.1.199, 2.3.1.41), encoded by fas [MCAN_25641].
- H2O + palmitoyl-[acyl-carrier protein] ⇌ H(+) + palmitate + holo-[acyl-carrier protein] in the intracellular. Oleoyl-[acyl-carrier protein] hydrolase (EC 2.3.1.85, 3.1.2.14), encoded by fas [MCAN_25641].
- CoA + carboxyacetyl-[acyl-carrier protein] ⇌ malonyl-CoA(5-) + holo-[acyl-carrier protein] in the intracellular. Malonyl-CoA:[acyl-carrier-protein] S-malonyltransferase (EC 2.3.1.0, 2.3.1.39, 2.3.1.85, 2.3.1.86), encoded by MCAN_RS03370 [MCAN_06481] or fabD [MCAN_22651].
- CoA + acetyl-[acyl-carrier protein] ⇌ acetyl-CoA(4-) + holo-[acyl-carrier protein] in the intracellular. acetyl-CoA:[acyl-carrier-protein] S-acetyltransferase (EC 2.3.1.179, 2.3.1.180, 2.3.1.38, 2.3.1.41, 2.3.1.85, 2.3.1.86), encoded by fas [MCAN_25641].
- acetyl-[acyl-carrier protein] + carboxyacetyl-[acyl-carrier protein] ⇌ acetoacetyl-[acyl-carrier protein] + CO(2) + holo-[acyl-carrier protein] in the intracellular. Acyl-[acyl-carrier-protein]:malonyl-[acyl-carrier-protein] C-acyltransferase (decarboxylating) (EC 2.3.1.179, 2.3.1.180, 2.3.1.41, 2.3.1.85, 2.3.1.86), encoded by fas [MCAN_25641].
- CO(2) + 3-Oxooctanoyl-[acp] + holo-[acyl-carrier protein] ⇌ carboxyacetyl-[acyl-carrier protein] + Hexanoyl-[acp] in the intracellular. hexanoyl-[acyl-carrier protein]:malonyl-[acyl-carrier-protein] C-acyltransferase (decarboxylating) (EC 2.3.1.179, 2.3.1.180, 2.3.1.41, 2.3.1.85, 2.3.1.86), encoded by fas [MCAN_25641].
- H(+) + NADH(2-) + trans-Hex-2-enoyl-[acp] ⇌ Hexanoyl-[acp] + NAD(+) in the intracellular. Hexanoyl-[acyl-carrier protein]:malonyl-CoA C-acyltransferase(decarboxylating, oxoacyl- and enoyl-reducing) (EC 1.3.1.9, 2.3.1.86), encoded by fas [MCAN_25641].
- H(+) + trans-Hex-2-enoyl-[acp] + NADPH ⇌ Hexanoyl-[acp] + NADP(+) in the intracellular. Hexanoyl-[acyl-carrier protein]:oxoacyl- and enoyl-reducing and thioester-hydrolysing) (EC 1.3.1.10, 2.3.1.85), encoded by fas [MCAN_25641].
- H(+) + trans-Tetradec-2-enoyl-[acp] + NADPH ⇌ NADP(+) + myristoyl-[acyl-carrier protein] in the intracellular. Tetradecanoyl-[acyl-carrier protein]:malonyl-CoA C-acyltransferase(decarboxylating, oxoacyl- and enoyl-reducing and thioester-hydrolysing) (EC 1.3.1.10, 2.3.1.85), encoded by fas [MCAN_25641].
- CO(2) + 3-oxopalmitoyl-[acyl-carrier protein] + holo-[acyl-carrier protein] ⇌ carboxyacetyl-[acyl-carrier protein] + myristoyl-[acyl-carrier protein] in the intracellular. Tetradecanoyl-[acyl-carrier protein]:malonyl-[acyl-carrier-protein] C-acyltransferase (decarboxylating) (EC 2.3.1.179, 2.3.1.180, 2.3.1.41, 2.3.1.85, 2.3.1.86), encoded by fas [MCAN_25641].
- CO(2) + 3-Oxodecanoyl-[acp] + holo-[acyl-carrier protein] ⇌ carboxyacetyl-[acyl-carrier protein] + octanoyl-[acyl-carrier protein] in the intracellular. Octanoyl-[acyl-carrier protein]:malonyl-[acyl-carrier-protein] C-acyltransferase (decarboxylating) (EC 2.3.1.179, 2.3.1.180, 2.3.1.41, 2.3.1.85, 2.3.1.86), encoded by fas [MCAN_25641].
- CO(2) + 3-Oxododecanoyl-[acp] + holo-[acyl-carrier protein] ⇌ decanoyl-[acyl-carrier protein] + carboxyacetyl-[acyl-carrier protein] in the intracellular. Decanoyl-[acyl-carrier protein]:malonyl-[acyl-carrier-protein] C-acyltransferase (decarboxylating) (EC 2.3.1.179, 2.3.1.180, 2.3.1.41, 2.3.1.85, 2.3.1.86), encoded by fas [MCAN_25641].
- H(+) + NADH(2-) + trans-Dec-2-enoyl-[acp] ⇌ decanoyl-[acyl-carrier protein] + NAD(+) in the intracellular. Decanoyl-[acyl-carrier protein]:malonyl-CoA C-acyltransferase(decarboxylating, oxoacyl- and enoyl-reducing) (EC 1.3.1.9, 2.3.1.86), encoded by fas [MCAN_25641].
- H(+) + trans-Dec-2-enoyl-[acp] + NADPH ⇌ decanoyl-[acyl-carrier protein] + NADP(+) in the intracellular. Decanoyl-[acyl-carrier protein]:malonyl-CoA C-acyltransferase(decarboxylating, oxoacyl- and enoyl-reducing and thioester-hydrolysing) (EC 1.3.1.10, 2.3.1.85), encoded by fas [MCAN_25641].
- H(+) + trans-Dodec-2-enoyl-[acp] + NADPH ⇌ NADP(+) + a dodecanoyl-[acp] in the intracellular. Dodecanoyl-[acyl-carrier protein]: malonyl-CoA C-acyltransferase(decarboxylating, oxoacyl- and enoyl-reducing and thioester-hydrolysing) (EC 1.3.1.10, 2.3.1.85), encoded by fas [MCAN_25641].
- CO(2) + 3-Oxotetradecanoyl-[acp] + holo-[acyl-carrier protein] ⇌ carboxyacetyl-[acyl-carrier protein] + a dodecanoyl-[acp] in the intracellular. dodecanoyl-[acyl-carrier-protein]:malonyl-[acyl-carrier-protein] C-acyltransferase (decarboxylating) (EC 2.3.1.179, 2.3.1.180, 2.3.1.41, 2.3.1.85, 2.3.1.86), encoded by fas [MCAN_25641].
- H(+) + NADH(2-) + trans-Dodec-2-enoyl-[acp] ⇌ a dodecanoyl-[acp] + NAD(+) in the intracellular. Dodecanoyl-[acyl-carrier protein]:malonyl-CoA C-acyltransferase(decarboxylating, oxoacyl- and enoyl-reducing) (EC 1.3.1.9, 2.3.1.86), encoded by fas [MCAN_25641].
- H(+) + NADH(2-) + trans-Oct-2-enoyl-[acp] ⇌ NAD(+) + octanoyl-[acyl-carrier protein] in the intracellular. Octanoyl-[acyl-carrier protein]:malonyl-CoA C-acyltransferase(decarboxylating, oxoacyl- and enoyl-reducing) (EC 1.3.1.9, 2.3.1.86), encoded by fas [MCAN_25641].
- H(+) + NADH(2-) + trans-Tetradec-2-enoyl-[acp] ⇌ myristoyl-[acyl-carrier protein] + NAD(+) in the intracellular. Tetradecanoyl-[acyl-carrier protein]:malonyl-CoA C-acyltransferase(decarboxylating, oxoacyl- and enoyl-reducing) (EC 1.3.1.9, 2.3.1.86), encoded by fas [MCAN_25641].
- H(+) + trans-Oct-2-enoyl-[acp] + NADPH ⇌ NADP(+) + octanoyl-[acyl-carrier protein] in the intracellular. Octanoyl-[acyl-carrier protein]:malonyl-CoA C-acyltransferase(decarboxylating, oxoacyl- and enoyl-reducing and thioester-hydrolysing) (EC 1.3.1.10, 2.3.1.85), encoded by fas [MCAN_25641].
- H(+) + malonyl-CoA(5-) + ADP + phosphate ⇌ acetyl-CoA(4-) + ATP + bicarbonate in the intracellular. Acetyl-CoA:carbon-dioxide ligase (ADP-forming) (EC 6.4.1.2), encoded by MCAN_RS04720 [MCAN_09041] or MCAN_RS13340 [MCAN_25401] or MCAN_RS17395 [MCAN_33081].
- diphosphate(3-) + AMP + palmitoyl-CoA ⇌ palmitate + CoA + ATP in the intracellular. Palmitate:CoA ligase (AMP-forming) (EC 6.2.1.12, 6.2.1.3), encoded by MCAN_RS11565 [MCAN_22091].

Genes: desA1, MCAN_RS05825, MCAN_RS01315, fabG, MCAN_RS18465, ipdF, fas, MCAN_RS03370, fabD, MCAN_RS11565, MCAN_RS04720, MCAN_RS13340, MCAN_RS17395